Regulon: Vradi06g06970 targets
Species: Vigna radiata
Database: PlantRegMap
Method: promoter scan with the factor's binding motif, no further support

Genes with the motif in their promoter (115):
Vradi0007s01470 Vradi0023s00100 Vradi0043s00230 Vradi0043s00290 Vradi0051s00210 Vradi0133s00040 Vradi0133s00250 Vradi0133s00260 Vradi0153s00130 Vradi0161s00300 Vradi0183s00370 Vradi0195s00120 Vradi01g00870 Vradi01g03470 Vradi01g07990 Vradi01g11310 Vradi01g11420 Vradi01g12680 Vradi01g12750 Vradi01g13140 Vradi0214s00210 Vradi0215s00410 Vradi0216s00050 Vradi0222s00090 Vradi0223s00210
Vradi0234s00030 Vradi0246s00220 Vradi0246s00330 Vradi0276s00020 Vradi02g03100 Vradi02g05370 Vradi02g06000 Vradi02g11790 Vradi02g12520 Vradi02g12800 Vradi02g13510 Vradi0310s00070 Vradi03g02210 Vradi03g02280 Vradi03g07510 Vradi0413s00010 Vradi0425s00110 Vradi04g00140 Vradi04g00360 Vradi04g02940 Vradi04g05220 Vradi04g09010 Vradi04g09910 Vradi05g02670 Vradi05g03100
Vradi05g04180 Vradi05g08130 Vradi05g09070 Vradi05g11630 Vradi05g14280 Vradi05g14460 Vradi05g14800 Vradi05g23410 Vradi06g03330 Vradi06g04510 Vradi06g04590 Vradi06g04890 Vradi06g06140 Vradi06g06360 Vradi06g09820 Vradi06g13070 Vradi06g16230 Vradi07g01710 Vradi07g03430 Vradi07g03730 Vradi07g06170 Vradi07g10800 Vradi07g11190 Vradi07g11870 Vradi07g13680
Vradi07g16730 Vradi07g17850 Vradi07g17970 Vradi07g21250 Vradi08g02060 Vradi08g07740 Vradi08g08250 Vradi08g08580 Vradi08g08840 Vradi08g12020 Vradi08g12730 Vradi08g14820 Vradi08g15800 Vradi08g19830 Vradi08g20770 Vradi08g22190 Vradi09g00610 Vradi09g00950 Vradi09g00970 Vradi09g01240 Vradi09g05870 Vradi09g06280 Vradi09g07650 Vradi09g07830 Vradi09g09940
Vradi10g00870 Vradi10g02960 Vradi10g05270 Vradi10g05570 Vradi10g06360 Vradi10g07410 Vradi10g07500 Vradi11g00110 Vradi11g02580 Vradi11g03780 Vradi11g04840 Vradi11g05120 Vradi11g06200 Vradi11g10590 Vradi2352s00010
